RNA polymerase in Maribacter cobaltidurans B1

Genome GCF_002269385.1 (Bacteroidota); 6 of 16 orthologous groups present.

- RpoA, DNA-directed RNA polymerase, alpha subunit/40 kD subunit (COG0202): CJ263_RS03480 (WP_094995990.1, 330 aa)
- RpoB, DNA-directed RNA polymerase, beta subunit/140 kD subunit (COG0085): CJ263_RS14390 (WP_094997915.1, 1269 aa)
- RpoC, DNA-directed RNA polymerase, beta' subunit/160 kD subunit (COG0086): CJ263_RS14395 (WP_094997916.1, 1432 aa)
- RpoD, DNA-directed RNA polymerase, sigma subunit (sigma70/sigma32) (COG0568): CJ263_RS11030 (WP_094997324.1, 286 aa), CJ263_RS13710 (WP_094997794.1, 287 aa), CJ263_RS19285 (WP_094998768.1, 287 aa)
- RpoE, DNA-directed RNA polymerase specialized sigma subunit, sigma24 family (COG1595): CJ263_RS00160 (WP_094999034.1, 193 aa), CJ263_RS00165 (WP_094995404.1, 193 aa), CJ263_RS01770 (WP_094995686.1, 180 aa), CJ263_RS02650 (WP_094995844.1, 173 aa), CJ263_RS03390 (WP_094995972.1, 170 aa), CJ263_RS03810 (WP_094996047.1, 186 aa), CJ263_RS04665 (WP_158657080.1, 165 aa), CJ263_RS06965 (WP_158657104.1, 173 aa), CJ263_RS07025 (WP_094996614.1, 177 aa), CJ263_RS07820 (WP_094996759.1, 187 aa), CJ263_RS12075 (WP_094997509.1, 194 aa), CJ263_RS12895 (WP_308423272.1, 197 aa), CJ263_RS13415 (WP_094997743.1, 187 aa), CJ263_RS13945 (WP_229702426.1, 190 aa), CJ263_RS14025 (WP_094997852.1, 183 aa), CJ263_RS14040 (WP_094997855.1, 185 aa), CJ263_RS14540 (WP_094997943.1, 196 aa), CJ263_RS14885 (WP_094998008.1, 164 aa), CJ263_RS14985 (WP_094998028.1, 184 aa), CJ263_RS17380 (WP_094998433.1, 178 aa), CJ263_RS17595 (WP_094998471.1, 180 aa), CJ263_RS17730 (WP_094998495.1, 170 aa), CJ263_RS19145 (WP_229702453.1, 180 aa), CJ263_RS19380 (WP_094998785.1, 162 aa)
- RpoN, DNA-directed RNA polymerase specialized sigma subunit, sigma54 homolog (COG1508): CJ263_RS04420 (WP_094996152.1, 485 aa)
Not found in this genome: RpoE (COG3343), RpoEps (COG5503), RpoF (COG1460), RpoZ (COG1758), FliA (COG1191), RPB5 (COG2012), RPB7 (COG1095), RPB9 (COG1594), RPB11 (COG1761), RPC10 (COG1996)
